Methylglyoxal degradation in Rodentibacter heidelbergensis

Class: Secondary metabolite metabolism. Proteins placed by automatic annotation (unreviewed entries).

Sub-pathway: (R)-lactate from methylglyoxal
Step 1 of 2: lactoylglutathione lyase (EC 4.4.1.5). Genes: BKK48_08010 (A0A1V3I8A1)
  (R)-S-lactoylglutathione = methylglyoxal + glutathione [RHEA:19069]
Step 2 of 2: hydroxyacylglutathione hydrolase (EC 3.1.2.6). Genes: gloB (BKK48_02520, A0A1V3IAK4)
  an S-(2-hydroxyacyl)glutathione + H2O = a 2-hydroxy carboxylate + glutathione + H(+) [RHEA:21864]
